Organism: Casuarius casuarius. Proteins placed by automatic annotation (unreviewed entries).

Sub-pathway: isopentenyl diphosphate from (R)-mevalonate
Step 1 of 3: mevalonate kinase (EC 2.7.1.36). Genes: Mvk (CASCAS_R05176, A0A7K8NI33)
  (R)-mevalonate + ATP = (R)-5-phosphomevalonate + ADP + H(+) [RHEA:17065]

Not placed at a step:
Other members. Genes: Pmvk (CASCAS_R02981, A0A7K8NXK0)

Pathway: isopentenyl diphosphate biosynthesis via mevalonate pathway (isoprenoid biosynthesis) in Casuarius casuarius.
